Organism: Spirodela polyrhiza
Source: MapMan bin assignment (PLAZA 5.0)

Genes assigned to this bin (1):
- Spipo4G0100700

MapMan bin: Cell cycle organisation > DNA replication > elongation > DNA-tracking platform > PCNA sliding clamp loader complex > component RFC4
Identifier: 13.2.3.4.2.4
Parent bin: Cell cycle organisation > DNA replication > elongation > DNA-tracking platform > PCNA sliding clamp loader complex
